Tetrahydrofolate biosynthesis in Sphingomonas glacialis

Class: Cofactor biosynthesis. Proteins placed by automatic annotation (unreviewed entries).

Sub-pathway: 5,6,7,8-tetrahydrofolate from 7,8-dihydrofolate
Step 1 of 1: dihydrofolate reductase (EC 1.5.1.3). Genes: EAH76_11115 (A0A502G045)
  (6S)-5,6,7,8-tetrahydrofolate + NADP(+) = 7,8-dihydrofolate + NADPH + H(+) [RHEA:15009]

Not placed at a step:
Other members. Genes: folK (EAH76_13325, A0A502FTX4)
